# Stenotrophomonas sp. 24(2023)

Carbohydrate-active enzymes of this genome, by CAZy family (locus or protein name [GenBank protein]).
Taxonomy ID: 3068324
Lineage: cellular organisms; Bacteria; Pseudomonadati; Pseudomonadota; Gammaproteobacteria; Lysobacterales; Lysobacteraceae; Stenotrophomonas; unclassified Stenotrophomonas
Glycoside Hydrolases (GH) in 47 proteins; GlycosylTransferases (GT) in 29 proteins; Polysaccharide Lyases (PL) in 6 proteins; Carbohydrate Esterases (CE) in 4 proteins; Auxiliary Activitys (AA) in 1 proteins; Carbohydrate-Binding Modules (CBM) in 10 proteins

GH2 (1): Q9R17_17840 [WMJ69016.1]
GH2+CBM32+CBM32+CBM32+CBM32+GH64 (1): Q9R17_03490 [WMJ70182.1]
GH3 (4): Q9R17_10205 [WMJ67599.1]; Q9R17_00230 [WMJ69576.1]; Q9R17_06385 [WMJ70724.1]; Q9R17_02945 (NagZ) [WMJ70081.1]
GH5 (2): Q9R17_13625 [WMJ68235.1]; Q9R17_14445 [WMJ68386.1]
GH8 (2): Q9R17_11250 (BcsZ) [WMJ67796.1]; Q9R17_11240 (BcsZ) [WMJ71475.1]
GH9 (1): Q9R17_19015 [WMJ69239.1]
GH13 (2): Q9R17_13390 [WMJ68190.1]; Q9R17_13365 [WMJ68185.1]
GH15 (1): Q9R17_03990 [WMJ70277.1]
GH18 (1): Q9R17_02090 [WMJ69919.1]
GH20 (2): Q9R17_05205 [WMJ70499.1]; Q9R17_19040 [WMJ69244.1]
GH23 (3): Q9R17_05135 [WMJ71427.1]; Q9R17_15500 [WMJ68585.1]; Q9R17_10500 [WMJ67657.1]
GH23+CBM50 (2): Q9R17_12580 [WMJ68037.1]; Q9R17_02365 [WMJ69970.1]
GH24 (2): Q9R17_08160 [WMJ71050.1]; Q9R17_03745 [WMJ70230.1]
GH36 (1): Q9R17_06950 [WMJ70828.1]
GH37 (1): Q9R17_09125 (TreA) [WMJ71235.1]
GH43 (2): Q9R17_13640 [WMJ68238.1]; Q9R17_05870 [WMJ70626.1]
GH73 (1): Q9R17_18440 (FlgJ) [WMJ69129.1]
GH92 (5): Q9R17_17815 [WMJ71519.1]; Q9R17_00845 [WMJ69689.1]; Q9R17_16230 [WMJ68718.1]; Q9R17_19675 [WMJ71531.1]; Q9R17_04855 [WMJ70437.1]
GH93 (1): Q9R17_13585 (fragment) [WMJ68227.1]
GH97 (1): Q9R17_13375 [WMJ68187.1]
GH102 (1): Q9R17_08945 [WMJ71201.1]
GH103 (2): Q9R17_05310 (MltB) [WMJ70519.1]; Q9R17_08055 [WMJ71029.1]
GH109 (1): Q9R17_07220 [WMJ70879.1]
GH144 (1): Q9R17_01440 [WMJ69803.1]
GH186 (1): Q9R17_08620 [WMJ71141.1]
GHnc (2): Q9R17_12760 (MltG) [WMJ68069.1]; Q9R17_05305 [WMJ70518.1]
GT2 (9): Q9R17_06000 [WMJ70650.1]; Q9R17_11580 [WMJ67860.1]; Q9R17_03375 [WMJ70160.1]; Q9R17_11230 (BcsA) [WMJ67793.1]; Q9R17_07830 [WMJ70994.1]; Q9R17_11210 [WMJ67789.1]; Q9R17_05720 (MdoH) [WMJ70598.1]; Q9R17_01620 (PgaC) [WMJ69833.1]; Q9R17_03625 [WMJ70208.1]
GT4 (6): Q9R17_06005 [WMJ70651.1]; Q9R17_07195 [WMJ70875.1]; Q9R17_02245 [WMJ69946.1]; Q9R17_04840 [WMJ70434.1]; Q9R17_07190 [WMJ70874.1]; Q9R17_12420 [WMJ68017.1]
GT9 (1): Q9R17_12620 [WMJ68044.1]
GT20 (2): Q9R17_03995 (OtsA) [WMJ70278.1]; Q9R17_03895 (GgpS) [WMJ71411.1]
GT28 (1): Q9R17_11440 (MurG) [WMJ67833.1]
GT30 (1): Q9R17_04820 (WaaA) [WMJ70430.1]
GT41 (1): Q9R17_11945 [WMJ67930.1]
GT51 (4): Q9R17_04370 [WMJ70347.1]; Q9R17_03200 (PbpC) [WMJ70129.1]; Q9R17_03380 (MtgA) [WMJ70161.1]; Q9R17_03620 (MrcB) [WMJ71408.1]
GT119 (3): Q9R17_05315 (RodA) [WMJ70520.1]; Q9R17_11435 (FtsW) [WMJ67832.1]; Q9R17_05320 (RodA) [WMJ70521.1]
GTnc (1): Q9R17_11205 [WMJ67788.1]
PL5 (1): Q9R17_14880 [WMJ68471.1]
PL6 (1): Q9R17_18735 [WMJ69184.1]
PL7 (1): Q9R17_18930 [WMJ69222.1]
PL17 (1): Q9R17_18730 [WMJ69183.1]
PL29 (1): Q9R17_08505 [WMJ71119.1]
PL38 (1): Q9R17_08515 [WMJ71121.1]
CE4+GHnc (1): Q9R17_01615 (PgaB) [WMJ71546.1]
CE9 (2): Q9R17_07245 (NagA) [WMJ70884.1]; Q9R17_05175 (NagA) [WMJ70493.1]
CE11 (1): Q9R17_11470 (LpxC) [WMJ67838.1]
AA10+CBM73 (1): Q9R17_07560 [WMJ70944.1]
CBM12+GH18 (1): Q9R17_11130 [WMJ67773.1]
CBM32 (1): Q9R17_17455 [WMJ71514.1]
CBM50 (4): Q9R17_02700 [WMJ71553.1]; Q9R17_06030 [WMJ70656.1]; Q9R17_06470 [WMJ70740.1]; Q9R17_16065 [WMJ68686.1]